One subsystem of EMBL GEMs Helicobacter suis HS1, a genome-scale metabolic model of Helicobacter suis HS1: 20 reactions and 12 genes.
The model file names no subsystems; reactions are grouped by the subsystem or pathway that their identifiers have in BiGG, VMH, KEGG or MetaCyc, so a group may be only a fragment of its pathway.

1. Arabinose-5-phosphate isomerase, EC 5.3.1.13
   D-Ribulose 5-phosphate <-> D-Arabinose 5-phosphate  (cytosol)
   Genes: WP_006564948.1

2. Aldehyde dehydrogenase (acetaldehyde, NAD), EC 1.2.1.5
   Acetaldehyde + H2O + NAD+ -> Acetate + 2 H+ + NADH  (cytosol)
   Genes: WP_040499263.1

3. Aldehyde dehydrogenase (acetaldehyde, NADP), EC 1.2.1.5
   Acetaldehyde + H2O + NADP+ -> Acetate + 2 H+ + NADPH  (cytosol)
   Genes: WP_040499263.1

4. Aldehyde dehydrogenase (propanal, NADP)
   H2O + NADP+ + Propanal -> 2 H+ + NADPH + Propionate (n-C3:0)  (cytosol)
   Genes: WP_040499263.1

5. Acetate-CoA ligase (ADP-forming), EC 6.2.1.13
   ATP + CoA + Propionate (n-C3:0) -> ADP + Phosphate + Propanoyl-CoA  (cytosol)

6. 2-methylcitrate synthase, EC 2.3.3.5
   H2O + Oxaloacetate + Propanoyl-CoA -> 2-Methylcitrate + CoA + H+  (cytosol)
   Genes: HXS61_RS06500

7. 2-methylcitrate dehydratase, EC 4.2.1.79
   2-Methylcitrate -> Cis-2-Methylaconitate + H2O  (cytosol)
   Genes: WP_040499099.1

8. 2-methylisocitrate dehydratase, EC 4.2.1.99
   Cis-2-Methylaconitate + H2O <-> Methylisocitrate  (cytosol)

9. Methylisocitrate lyase, EC 4.1.3.30
   Methylisocitrate <-> Pyruvate + Succinate  (cytosol)
   Genes: prpB

10. Phosphate acetyltransferase, EC 2.3.1.8
   Phosphate + Propanoyl-CoA -> CoA + Propanoyl phosphate  (cytosol)
   Genes: WP_006564166.1

11. Propionate kinase, EC 2.7.2.15
   ADP + Propanoyl phosphate <-> ATP + Propionate (n-C3:0)  (cytosol)

12. N-acetyl-D-mannosamine kinase, EC 2.7.1.60
   N-Acetyl-D-mannosamine + ATP -> N-Acetyl-D-mannosamine 6-phosphate + ADP + H+  (cytosol)

13. N-acetylmannosamine 6-phosphate epimerase, EC 5.1.3.9
   N-Acetyl-D-mannosamine 6-phosphate <-> N-Acetyl-D-glucosamine 6-phosphate  (cytosol)

14. Arginine deiminase, EC 3.5.3.6
   L-Arginine + H2O -> L-Citrulline + Ammonium  (cytosol)

15. Cytidine hydrolase, EC 3.2.2.8
   Cytidine + H2O -> Cytosine + D-Ribose  (cytosol)

16. Glycerol-3-phosphate dehydrogenase (NADP), EC 1.1.1.94
   Glycerol 3-phosphate + NADP+ <-> Dihydroxyacetone phosphate + H+ + NADPH  (cytosol)
   Genes: HXS61_RS01165

17. Lactaldehyde dehydrogenase, EC 1.2.1.22
   H2O + L-Lactaldehyde + NAD+ -> 2 H+ + L-Lactate + NADH  (cytosol)
   Genes: WP_040499263.1

18. Phosphomannomutase, EC 5.4.2.8
   D-Mannose 1-phosphate <-> D-Mannose 6-phosphate  (cytosol)
   Genes: WP_006564112.1

19. Mannose-6-phosphate isomerase, EC 5.3.1.8
   D-Mannose 6-phosphate <-> D-Fructose 6-phosphate  (cytosol)
   Genes: WP_006564080.1

20. UDPglucose 4-epimerase, EC 5.1.3.2
   UDPglucose <-> UDPgalactose  (cytosol)
   Genes: WP_006563909.1 or WP_006564012.1 or HXS61_RS05925

Genes: WP_006564948.1, WP_040499263.1, HXS61_RS01165, WP_006564080.1, WP_040499099.1, prpB, HXS61_RS06500, WP_006564112.1, WP_006564166.1, WP_006563909.1, WP_006564012.1, HXS61_RS05925

Subsystem: Alternate Carbon Metabolism